A KEGG organism pathway
Organism: Oryctolagus cuniculus (rabbit) (Eukaryotes > Animals > Mammals > Lagomorpha)
Derived from the reference map by orthology, which does not show that the pathway is active here.

## Interactions and regulation (reference wiring, genes placed by orthology)
- ELF1/ELF2/ELF4 induces expression of CASP7.
- PRDX4/PRDX2 inhibits XIAP/100345253 [XIAP].
- XIAP/100345253 [XIAP] inhibits CASP7 and TRAF4.
- CASP7 inhibits BTF3L4/100339854 [EGD1], LMNB1, EIF5 and PARP1.
- TRAF4 activates MAP3K5.
- MAP3K5 indirectly activates MAPK10/MAPK9/MAPK8.
- MAPK10/MAPK9/MAPK8 activates JUN/EIF5A by phosphorylation.
- JUN/EIF5A induces expression of DUSP10.
- DUSP10 inhibits MAPK10/MAPK9/MAPK8.
- EIF2AK3 activates ATF4.
- ATF4 inhibits and represses expression of XIAP/100345253 [XIAP].
- HTRA2 inhibits XIAP/100345253 [XIAP].
- CASP8 activates CASP7.
- EGFR activates KRAS/127489236 [KRAS].
- KRAS/127489236 [KRAS] activates BRAF.
- BRAF activates MAPK1/MAPK3.
- The complex of STK3 + SAV1 + LATS1/LATS2/100349799 [LATS1_2] inhibits and represses expression of XIAP/100345253 [XIAP].
- ATM activates TP63.
- ATR activates TP63.
- TRAF6 activates the complex of TAB2 + MAP3K7.
- MAP3K7 activates MAP2K7 by phosphorylation.
- MAP2K7 activates MAPK10/MAPK9/MAPK8 by phosphorylation.

## Genes
- 100339854: transcription factor BTF3 [K01527]
- BTF3L4 (100357495): transcription factor BTF3 homolog 4 isoform X1 [K01527]
- APAF1 (103348383): apoptotic protease-activating factor [K02084]
- BOK (100342261): Bcl-2-related ovarian killer protein [K02561]
- TRAF6 (100343190): TNF receptor associated factor 6 [K03175; EC 2.3.2.27]
- EIF5 (100358823): translation initiation factor 5 [K03262]
- PRDX4 (100342580): peroxiredoxin-4 isoform X3 [K03386; EC 1.11.1.24]
- PRDX2 (127488469): peroxiredoxin-2 [K03386; EC 1.11.1.24]
- EGFR (100008806): epidermal growth factor receptor [K04361; EC 2.7.10.1]
- BRAF (100351964): B-Raf proto-oncogene, serine/threonine kinase [K04365; EC 2.7.11.1]
- MAPK1 (100347345): mitogen-activated protein kinase 1 [K04371; EC 2.7.11.24]
- MAPK3 (100348561): mitogen-activated protein kinase 3 [K04371; EC 2.7.11.24]
- ATF4 (100339383): activating transcription factor 4 [K04374]
- CASP7 (100101591): caspase 7 [K04397; EC 3.4.22.60]
- CASP8 (100348477): caspase 8 [K04398; EC 3.4.22.61]
- TAB2 (100342249): TGF-beta activated kinase 1/MAP3K7 binding protein 2 [K04404]
- STK3 (100357564): serine/threonine kinase 3 [K04412]
- MAP3K5 (100340498): mitogen-activated protein kinase kinase kinase 5 [K04426; EC 2.7.11.25]
- MAP3K7 (100343571): mitogen-activated protein kinase kinase kinase 7 [K04427; EC 2.7.11.25]
- MAP2K7 (103345313): mitogen-activated protein kinase kinase 7 [K04431; EC 2.7.12.2]
- MAPK10 (100337999): mitogen-activated protein kinase 10 [K04440; EC 2.7.11.24]
- MAPK9 (100342664): mitogen-activated protein kinase 9 [K04440; EC 2.7.11.24]
- MAPK8 (100346929): mitogen-activated protein kinase 8 [K04440; EC 2.7.11.24]
- JUN (100008856): Jun proto-oncogene, AP-1 transcription factor subunit [K04448]
- EIF5A (100338341): eukaryotic translation initiation factor 5A [K04448]
- XIAP (100328700): X-linked inhibitor of apoptosis [K04725; EC 2.3.2.27]
- 100345253: E3 ubiquitin-protein ligase XIAP-like [K04725; EC 2.3.2.27]
- AIFM1 (100347778): apoptosis-inducing factor 1 [K04727; EC 1.-.-.-]
- ATM (100349299): ATM serine/threonine kinase [K04728; EC 2.7.11.1]
- TSPO (100338710): translocator protein [K05770]
- TSPO2 (100347991): translocator protein 2 [K05770]
- MFN2 (100350119): mitofusin-2 [K06030; EC 3.6.5.-]
- ATR (100359062): ATR serine/threonine kinase [K06640; EC 2.7.11.1]
- LMNB1 (100346094): lamin B [K07611]
- KRAS (100347487): KRAS proto-oncogene, GTPase [K07827]
- 127489236: GTPase KRas-like [K07827]
- RHOT1 (100351349): mitochondrial Rho GTPase 1 [K07870; EC 3.6.5.-]
- HTRA2 (100338967): serine protease HTRA2, mitochondrial isoform X1 [K08669; EC 3.4.21.108]
- 100341050: cytochrome c-like [K08738]
- CYCS (100341175): cytochrome c [K08738]
- 100341515: cytochrome c-like [K08738]
- 100351037: cytochrome c-like [K08738]
- 100353673: cytochrome c [K08738]
- 100354468: cytochrome c-like [K08738]
- 100354724: cytochrome c-like [K08738]
- 100355084: cytochrome c [K08738]
- 100357329: cytochrome c [K08738]
- 100357840: cytochrome c-like [K08738]
- 103347723: cytochrome c-like [K08738]
- 103351673: cytochrome c-like [K08738]
- 108175836: cytochrome c [K08738]
- 108177422: cytochrome c-like [K08738]
- 108178730: cytochrome c-like [K08738]
- 127483320: cytochrome c [K08738]
- LATS1 (100341222): large tumor suppressor kinase 1 [K08791; EC 2.7.11.1]
- 100349799: serine/threonine-protein kinase LATS2 [K08791; EC 2.7.11.1]
- LATS2 (100356876): large tumor suppressor kinase 2 [K08791; EC 2.7.11.1]
- EIF2AK3 (100354847): eukaryotic translation initiation factor 2 alpha kinase 3 [K08860; EC 2.7.11.1]
- ELF1 (100342705): ETS-related transcription factor Elf-1 isoform X2 [K09428]
- ELF2 (100344338): ETS-related transcription factor Elf-2 isoform X2 [K09428]
- ELF4 (100347529): ETS-related transcription factor Elf-4 isoform X1 [K09428]
- TRAF4 (100344600): TNF receptor-associated factor 4 [K09848]
- TP63 (100355881): tumor protein 63 isoform X1 [K10149]
- BIRC6 (100342432): baculoviral IAP repeat containing 6 [K10586; EC 2.3.2.23]
- SAV1 (100350937): salvador family WW domain containing protein 1 [K16686]
- DNM1L (100338814): dynamin 1 like [K17065; EC 3.6.5.5]
- DUSP10 (100352279): dual specificity phosphatase 10 [K20216; EC 3.1.3.16, 3.1.3.48]
- PARP1 (100347336): poly(ADP-ribose) polymerase 1 [K24070; EC 2.4.2.30]

The pathway described above: Apoptosis - fly - Oryctolagus cuniculus (rabbit)
KEGG pathway ocu04214
Class: Cellular Processes > Cell growth and death

Apoptosis, or programmed cell death, is a critical factor in homeostasis in all multicellular organisms, playing a crucial role in removing excess unwanted cells without stimulation of an immune response. Caspases are the central components of the apoptotic response. In Drosophila, Dark promotes activation of the initiator caspase Dronc. Drosophila inhibitor of apoptosis protein 1 (DIAP1) inhibits Dronc and the effector caspases Drice and Dcp-1. RHG family proteins such as Rpr, Hid, Grim, Sickle, and Jafrac-2 promote cell death, in part by disrupting DIAP1's ability to inhibit caspase activity. Proapoptotic proteins such as caspases and RHG proteins are regulated through multiple pathways. The Drosophila steroid hormone ecdysone mediates cell death by controling the up-regulation of a number of proapoptotic genes. Cytotoxic stress such as DNA damage can activate P53, which in turn induces the expression of RHG genes. Eiger can initiate cell death through an IAP-sensitive cell death pathway via JNK signaling. Hid, a member of the RHG family, is negatively regulated by the epidermal growth factor (EGF) receptor-dependent survival signaling and positively regulated by the tumor suppressors Hippo, Salvador, and Warts.
